L-arginine biosynthesis in Flagellimonas pacifica

Class: Amino-acid biosynthesis. Proteins placed by automatic annotation (unreviewed entries).

Sub-pathway: N(2)-acetyl-L-ornithine from L-glutamate
Step 2 of 4: acetylglutamate kinase (EC 2.7.2.8). Genes: argB (SAMN06265377_0203, A0A285MCW4)
  N-acetyl-L-glutamate + ATP = N-acetyl-L-glutamyl 5-phosphate + ADP [RHEA:14629]
Step 3 of 4: N-acetyl-gamma-glutamyl-phosphate reductase (EC 1.2.1.38). Genes: argC (SAMN06265377_0196, A0A285MEZ5)
  N-acetyl-L-glutamate 5-semialdehyde + phosphate + NADP(+) = N-acetyl-L-glutamyl 5-phosphate + NADPH + H(+) [RHEA:21588]

Sub-pathway: carbamoyl phosphate from bicarbonate
Step 1 of 1: carbamoyl-phosphate synthase (glutamine-hydrolyzing) (EC 6.3.5.5). Genes: carA (SAMN06265377_3453, A0A285N1J3)
  hydrogencarbonate + L-glutamine + 2 ATP + H2O = carbamoyl phosphate + L-glutamate + 2 ADP + phosphate + 2 H(+) [RHEA:18633]
  L-glutamine + H2O = L-glutamate + NH4(+) [RHEA:15889]

Sub-pathway: L-arginine from L-ornithine and carbamoyl phosphate
Step 3 of 3: argininosuccinate lyase (EC 4.3.2.1). Genes: argH (SAMN06265377_0206, A0A285MF03)
  2-(N(omega)-L-arginino)succinate = fumarate + L-arginine [RHEA:24020]

Not placed at a step:
Member: N-succinylornithine carbamoyltransferase (EC 2.1.3.11). Genes: argF' (SAMN06265377_0201, A0A285MGD5)
  N(2)-succinyl-L-ornithine + carbamoyl phosphate = N(2)-succinyl-L-citrulline + phosphate + H(+) [RHEA:25884]
Other members. Genes: SAMN06265377_0195 (A0A285MBJ7)
